RNA biosynthesis > transcriptional regulation > transcription factor (OFP)
Brassica oleracea, MapMan bin assignment (PLAZA 5.0)

Identifier: 15.5.35
Parent bin: RNA biosynthesis > transcriptional regulation

Genes assigned to this bin (27):
- BolC4t23550H
- BolC4t22859H
- BolC3t14382H
- BolC2t09784H
- BolC2t05982H
- BolC1t02756H
- BolC4t27988H
- BolC9t57880H
- BolC9t58519H
- BolC4t23299H
- BolC2t06176H
- BolC4t27441H
- BolC4t27989H
- BolC1t01263H
- BolC7t40825H
- BolC3t18188H
- BolC9t59951H
- BolC3t15926H
- BolC4t22858H
- BolC7t45504H
- BolC8t50398H
- BolC5t29152H
- BolC3t20423H
- BolC9t58310H
- BolC8t52701H
- BolC8t52619H
- BolC6t40442H
